# LPERR07G12760 targets

Organism: Leersia perrieri
Source: PlantRegMap
Method: promoter motif matches that lie in conserved elements or pass the FunTFBS conservation filter

Targets with a functional binding site (FunTFBS) (32):
LPERR09G14060, LPERR02G24200, LPERR04G24620, LPERR04G22920, LPERR09G00690, LPERR03G04040, LPERR03G29270, LPERR07G20170, LPERR11G02770, LPERR08G09300, LPERR03G22330, LPERR02G23490, LPERR12G10080, LPERR01G02250, LPERR01G23410, LPERR04G10980, LPERR02G19610, LPERR05G14690, LPERR03G34300, LPERR06G11030, LPERR05G22880, LPERR06G22680, LPERR08G13740, LPERR03G03210, LPERR07G02380,
LPERR11G02880, LPERR09G03620, LPERR06G06090, LPERR08G05030, LPERR02G27220, LPERR01G19100, LPERR04G08390

Targets with a motif in a conserved element (103):
LPERR12G14610, LPERR10G03040, LPERR09G12980, LPERR06G17260, LPERR01G15260, LPERR01G31790, LPERR05G10300, LPERR06G14510, LPERR02G13290, LPERR01G31410, LPERR11G05290, LPERR01G07440, LPERR03G23880, LPERR10G03720, LPERR03G14020, LPERR11G07650, LPERR03G00250, LPERR09G05730, LPERR08G15860, LPERR03G09310, LPERR11G04310, LPERR02G31000, LPERR07G09890, LPERR04G13260, LPERR03G13760,
LPERR03G14520, LPERR01G38740, LPERR02G03310, LPERR12G04350, LPERR01G20890, LPERR11G13610, LPERR08G17600, LPERR08G03470, LPERR01G37450, LPERR01G27500, LPERR03G33010, LPERR08G01160, LPERR06G20160, LPERR10G12710, LPERR06G18460, LPERR04G17850, LPERR03G27630, LPERR05G16640, LPERR05G21850, LPERR05G10150, LPERR03G13430, LPERR02G22980, LPERR01G08010, LPERR02G15960, LPERR08G17040,
LPERR02G02940, LPERR01G12170, LPERR02G03460, LPERR03G05890, LPERR07G13120, LPERR07G08510, LPERR02G30170, LPERR05G12080, LPERR04G14610, LPERR07G16360, LPERR07G10010, LPERR06G02190, LPERR01G20590, LPERR01G29100, LPERR03G29030, LPERR02G30140, LPERR08G13050, LPERR01G35490, LPERR01G12330, LPERR01G03550, LPERR04G17210, LPERR02G26300, LPERR02G21280, LPERR02G08650, LPERR12G07490,
LPERR10G12480, LPERR01G29540, LPERR12G05920, LPERR01G21790, LPERR02G23370, EPlLPEG00000000479, LPERR12G13760, EPlLPEG00000001491, LPERR01G19910, LPERR01G31420, LPERR01G19470, LIP1, LPERR06G15320, LPERR01G21010, LPERR06G20910, LPERR03G31500, LPERR02G23660, LPERR01G26480, LPERR08G00920, LPERR01G34650, LPERR12G08560, LPERR03G01620, LPERR08G09750, LPERR12G16160, LPERR05G16160,
LPERR01G25660, LPERR06G02250, LPERR12G01240
